A KEGG organism pathway
Organism: Flavobacterium agricola (Prokaryotes > Bacteria > Bacteroidota > Flavobacterium)
Genes are placed on KEGG's reference pathway by orthology. The organism may not use every step.
Only part of this genome's gene assignments is listed here.

[Reaction sequence 1 (genes listed for only part of it)]
1) GTP => Formamidopyrimidine nucleoside triphosphate. GTP + H2O <=> Formamidopyrimidine nucleoside triphosphate (R00428, EC 3.5.4.16). Catalysed by GTP cyclohydrolase IA: folE (K5I29_01705).
2) Formamidopyrimidine nucleoside triphosphate => 2,5-Diaminopyrimidine nucleoside triphosphate. Formamidopyrimidine nucleoside triphosphate + H2O <=> 2,5-Diaminopyrimidine nucleoside triphosphate + Formate (R05046, EC 3.5.4.16). Catalysed by GTP cyclohydrolase IA: folE.
3) 2,5-Diaminopyrimidine nucleoside triphosphate <=> 2,5-Diamino-6-(5'-triphosphoryl-3',4'-trihydroxy-2'-oxopentyl)-amino-4-oxopyrimidine (R05048, EC 3.5.4.16). Catalysed by GTP cyclohydrolase IA: folE.
4) 2,5-Diamino-6-(5'-triphosphoryl-3',4'-trihydroxy-2'-oxopentyl)-amino-4-oxopyrimidine => 7,8-Dihydroneopterin 3'-triphosphate. 7,8-Dihydroneopterin 3'-triphosphate + H2O <=> 2,5-Diamino-6-(5'-triphosphoryl-3',4'-trihydroxy-2'-oxopentyl)-amino-4-oxopyrimidine (R04639, EC 3.5.4.16). Catalysed by GTP cyclohydrolase IA: folE.
5) 7,8-Dihydroneopterin 3'-triphosphate => Dihydroneopterin phosphate. Reaction R04638.
6) Dihydroneopterin phosphate => 7,8-Dihydroneopterin. Reaction R04621.
  Alternative to steps 5-6: 7,8-Dihydroneopterin 3'-triphosphate => 7,8-Dihydroneopterin. 7,8-Dihydroneopterin 3'-triphosphate + 3 H2O <=> 7,8-Dihydroneopterin + 3 Orthophosphate (R04620, EC 3.1.3.1). Catalysed by alkaline phosphatase: K5I29_05695.
7) 7,8-Dihydroneopterin => 6-(Hydroxymethyl)-7,8-dihydropterin. 7,8-Dihydroneopterin <=> Glycolaldehyde + 6-(Hydroxymethyl)-7,8-dihydropterin (R03504, EC 4.1.2.25). Catalysed by 7,8-dihydroneopterin aldolase/epimerase/oxygenase: folB (K5I29_10765).
8) 6-(Hydroxymethyl)-7,8-dihydropterin => 6-Hydroxymethyl-7,8-dihydropterin diphosphate. Reaction R03503.
9) From the product of step 7: 6-(Hydroxymethyl)-7,8-dihydropterin => Dihydropteroate. 6-(Hydroxymethyl)-7,8-dihydropterin + 4-Aminobenzoate <=> Dihydropteroate + H2O (R03066, EC 2.5.1.15). Catalysed by dihydropteroate synthase: folP (K5I29_04575).
10) From the product of step 8: 6-Hydroxymethyl-7,8-dihydropterin diphosphate => Dihydropteroate. 6-Hydroxymethyl-7,8-dihydropterin diphosphate + 4-Aminobenzoate <=> Diphosphate + Dihydropteroate (R03067, EC 2.5.1.15). Catalysed by dihydropteroate synthase: folP.
11) Dihydropteroate => Dihydrofolate. ATP + Dihydropteroate + L-Glutamate <=> ADP + Orthophosphate + Dihydrofolate (R02237, EC 6.3.2.12, 6.3.2.17). Catalysed by dihydrofolate synthase / folylpolyglutamate synthase: K5I29_00520.
12) Dihydrofolate <=> Tetrahydrofolate. Tetrahydrofolate + NAD+ <=> Dihydrofolate + NADH + H+ (R00936, EC 1.5.1.3). Catalysed by dihydrofolate reductase: K5I29_13075. Alternatively: Tetrahydrofolate + NADP+ <=> Dihydrofolate + NADPH + H+ (R00939, EC 1.5.1.3). Catalysed by dihydrofolate reductase: K5I29_13075.

[Reaction sequence 2 (genes listed for only part of it)]
1) GTP => Formamidopyrimidine nucleoside triphosphate. Reaction R00428 (folE), as in step 1 of reaction sequence 1.
2) Formamidopyrimidine nucleoside triphosphate => 2,5-Diaminopyrimidine nucleoside triphosphate. Reaction R05046 (folE), as in step 2 of reaction sequence 1.
3) 2,5-Diaminopyrimidine nucleoside triphosphate => 2,5-Diamino-6-(5'-triphosphoryl-3',4'-trihydroxy-2'-oxopentyl)-amino-4-oxopyrimidine. Reaction R05048 (folE), as in step 3 of reaction sequence 1.
4) 2,5-Diamino-6-(5'-triphosphoryl-3',4'-trihydroxy-2'-oxopentyl)-amino-4-oxopyrimidine => 7,8-Dihydroneopterin 3'-triphosphate. Reaction R04639 (folE), as in step 4 of reaction sequence 1.
5) 7,8-Dihydroneopterin 3'-triphosphate => 6-Carboxy-5,6,7,8-tetrahydropterin. 7,8-Dihydroneopterin 3'-triphosphate + H2O <=> 6-Carboxy-5,6,7,8-tetrahydropterin + Acetaldehyde + Triphosphate (R09959, EC 4.1.2.50). Catalysed by 6-pyruvoyltetrahydropterin/6-carboxytetrahydropterin synthase: K5I29_01255, K5I29_12065.
6) 6-Carboxy-5,6,7,8-tetrahydropterin => 7-Carboxy-7-carbaguanine. 6-Carboxy-5,6,7,8-tetrahydropterin <=> 7-Carboxy-7-carbaguanine + Ammonia (R10002, EC 4.3.99.3). Catalysed by 7-carboxy-7-deazaguanine synthase: K5I29_08750.
7) 7-Carboxy-7-carbaguanine => 7-Cyano-7-carbaguanine. Reaction R09978.
8) 7-Cyano-7-carbaguanine => 7-Aminomethyl-7-carbaguanine. Reaction R07605.

[Further reactions]
  GTP => 2,5-Diamino-6-(5-phospho-D-ribosylamino)pyrimidin-4(3H)-one. GTP + 4 H2O <=> Formate + 2,5-Diamino-6-(5-phospho-D-ribosylamino)pyrimidin-4(3H)-one + 2 Orthophosphate (R00425, EC 3.5.4.25). Catalysed by GTP cyclohydrolase II: ribA (K5I29_06200).
  7,8-Dihydroneopterin 3'-triphosphate => 6-Pyruvoyltetrahydropterin. 7,8-Dihydroneopterin 3'-triphosphate <=> 6-Pyruvoyltetrahydropterin + Triphosphate (R04286, EC 4.2.3.12). Catalysed by 6-pyruvoyltetrahydropterin/6-carboxytetrahydropterin synthase: K5I29_01255, K5I29_12065.
  7,8-Dihydroneopterin => 7,8-Dihydroxanthopterin. 7,8-Dihydroneopterin + Oxygen <=> 7,8-Dihydroxanthopterin + Formate + Glycolaldehyde (R11037, EC 1.13.11.81). Catalysed by 7,8-dihydroneopterin aldolase/epimerase/oxygenase: folB.
  7,8-Dihydroneopterin <=> 7,8-Dihydromonapterin (R11073, EC 5.1.99.8). Catalysed by 7,8-dihydroneopterin aldolase/epimerase/oxygenase: folB.
  Dihydrofolate <=> Folate. Dihydrofolate + NAD+ <=> Folate + NADH + H+ (R02235, EC 1.5.1.3). Catalysed by dihydrofolate reductase: K5I29_13075.
  Folate => Tetrahydrofolate. Tetrahydrofolate + 2 NAD+ <=> Folate + 2 NADH + 2 H+ (R00937, EC 1.5.1.3). Catalysed by dihydrofolate reductase: K5I29_13075.
  Tetrahydrofolate <=> THF-L-glutamate. ATP + Tetrahydrofolate + L-Glutamate <=> ADP + Orthophosphate + THF-L-glutamate (R00942, EC 6.3.2.17). Catalysed by dihydrofolate synthase / folylpolyglutamate synthase: K5I29_00520.
  Folate => Tetrahydrofolate. Tetrahydrofolate + 2 NADP+ <=> Folate + 2 NADPH + 2 H+ (R00940, EC 1.5.1.3). Catalysed by dihydrofolate reductase: K5I29_13075.
  Dihydrofolate <=> Folate. Dihydrofolate + NADP+ <=> Folate + NADPH + H+ (R02236, EC 1.5.1.3). Catalysed by dihydrofolate reductase: K5I29_13075.
  7,8-Dihydrobiopterin => Tetrahydrobiopterin. Tetrahydrobiopterin + NADP+ <=> 7,8-Dihydrobiopterin + NADPH + H+ (R11765, EC 1.5.1.3). Catalysed by dihydrofolate reductase: K5I29_13075.
  THF-polyglutamate <=> THF-polyglutamate. ATP + THF-polyglutamate(n) + L-Glutamate <=> ADP + Orthophosphate + THF-polyglutamate(n+1) (R04241, EC 6.3.2.17). Catalysed by dihydrofolate synthase / folylpolyglutamate synthase: K5I29_00520.

This pathway is Folate biosynthesis - Flavobacterium agricola.
KEGG pathway fag00790
Class: Metabolism > Metabolism of cofactors and vitamins
